Abscisic acid homeostasis

Organism: Avena sativa
Source: Plant Reactome R-ASA-9608520; GO: abscisic acid homeostasis (GO:1902265)

Inferred computationally, by protein orthology, from the curated rice pathway; names of forms and residue numbers follow that pathway's proteins.

Part of: Hormone signaling, transport, and metabolism
Sub-pathways:
- Abscisic acid biosynthesis

Members (sub-pathways included) (26): AVESA.00001b.r3.1Dg0003435, AVESA.00001b.r3.2Ag0000679, AVESA.00001b.r3.2Ag0002121, AVESA.00001b.r3.2Cg0001370, AVESA.00001b.r3.2Cg0002816, AVESA.00001b.r3.2Dg0002050, AVESA.00001b.r3.2Dg0003240, AVESA.00001b.r3.3Cg0002692, AVESA.00001b.r3.3Cg0002693, AVESA.00001b.r3.3Dg0001971, AVESA.00001b.r3.3Dg0001972, AVESA.00001b.r3.3Dg0001973, AVESA.00001b.r3.4Ag0001741, AVESA.00001b.r3.4Ag0001884, AVESA.00001b.r3.4Ag0002454, AVESA.00001b.r3.4Ag0002846, AVESA.00001b.r3.4Ag0002847, AVESA.00001b.r3.4Ag0002848, AVESA.00001b.r3.4Cg0001062, AVESA.00001b.r3.4Dg0001396, AVESA.00001b.r3.4Dg0002099, AVESA.00001b.r3.4Dg0002242, AVESA.00001b.r3.7Cg0000388, AVESA.00001b.r3.7Cg0000554, AVESA.00001b.r3.7Cg0001282, AVESA.00001b.r3.7Cg0002995